Exchange and demand reactions in Campylobacter volucris LMG 24379
Subsystem of EMBL GEMs Campylobacter volucris LMG 24379, a genome-scale metabolic model of Campylobacter volucris LMG 24379. It holds 96 reactions.

Boundary reactions, extracellular space, both ways: H2O; Meso-2,6-Diaminoheptanedioate; H+; L-Leucine; L-alanine-D-glutamate-meso-2,6-diaminoheptanedioate; 4-Hydroxy-benzyl alcohol; L-Alanine; Chloride; L-alanine-D-glutamate-meso-2,6-diaminoheptanedioate-D-alanine; 4-Aminobutanoate; Acetaldehyde; Acetate; Phosphate; Adenosine; Ammonium; Adenine; L-Malate; L-Asparagine; D-Alanine; L-Glutamine; L-Serine; L-Threonine; L-Arginine; Cys-Gly; N-Acetyl-D-glucosamine(anhydrous)N-Acetylmuramic acid; Fe3+; Ornithine; L-Aspartate; Potassium; L-Proline; Methanol; Butyrate (n-C4:0); Benzoate; Calcium; L-Citrulline; Magnesium; Mn2+; Co2+; Zinc; Succinate; Formate; CO2; Coenzyme A; Cu2+; Cu+; O2; L-Glutamate; Decanoate (n-C10:0); Dodecanoate (n-C12:0); Outer Membrane Cytochrome c type oxidized (low potential); Outer Membrane Cytochrome c type reduced 1(low potential); Phosphoethanolamine KDO(2)-lipid (A); Ethanol; H2; Fe2+; Fumarate; D-Glucose 1-phosphate; D-Galactose; D-Glucuronate; Glycerol 3-phosphate; Glycolate; Glycerol; 4-Amino-4-deoxy-L-arabinose modified core oligosaccharide lipid A (G. metallireducens, variant 1); Guanine; Hydrogen sulfide; Protoheme; L-Isoleucine; Indole; KDO(2)-lipid IV(A); L-alanine-L-glutamate; L-Lactate; L-Methionine; Methanesulfonate; NMN; Nitrite; Nitrate; Nitric oxide; Uridine; Undecaprenyl diphosphate galactose-rhamnose-mannose-abequose-acetyl; (R)-Pantothenate; Propionate (n-C3:0); Pyruvate; Sulfate; L-Valine; Spermidine; Shikimate; Sulfite; Sulfur; Thymidine; Thiosulfate; Xanthine; Xanthosine.

Boundary reactions, cytosol, leaves the system: 2-Octaprenyl-6-hydroxyphenol; 4-Hydroxy-benzyl alcohol; 5'-deoxyribose; Lipoate (protein bound).